Coenzyme A biosynthesis in Rhizobium pisi

Class: Cofactor biosynthesis. Proteins placed by automatic annotation (unreviewed entries).

Sub-pathway: CoA from (R)-pantothenate
Step 1 of 5: pantothenate kinase (EC 2.7.1.33). Genes: coaA (FHS26_005989, A0A3R9B1R3)
  (R)-pantothenate + ATP = (R)-4'-phosphopantothenate + ADP + H(+) [RHEA:16373]
Step 3 of 5: phosphopantothenoylcysteine decarboxylase (EC 4.1.1.36); phosphopantothenate--cysteine ligase (CTP) (EC 6.3.2.5). Genes: coaBC (FHS26_000421, A0A427N8D3)
  N-[(R)-4-phosphopantothenoyl]-L-cysteine + H(+) = (R)-4'-phosphopantetheine + CO2 [RHEA:16793]
  (R)-4'-phosphopantothenate + L-cysteine + CTP = N-[(R)-4-phosphopantothenoyl]-L-cysteine + CMP + diphosphate + H(+) [RHEA:19397]
Step 4 of 5: pantetheine-phosphate adenylyltransferase (EC 2.7.7.3). Genes: coaD (FHS26_006138, A0A3R9A0Z6)
  (R)-4'-phosphopantetheine + ATP + H(+) = 3'-dephospho-CoA + diphosphate [RHEA:19801]
Step 5 of 5: dephospho-CoA kinase (EC 2.7.1.24). Genes: coaE (FHS26_005953, A0A3R9BZE6)
  3'-dephospho-CoA + ATP = ADP + CoA + H(+) [RHEA:18245]
